A KEGG organism pathway
Organism: Corynebacterium maris (Prokaryotes > Bacteria > Actinomycetota > Corynebacterium)
Derived from the reference map by orthology, which does not show that the pathway is active here.

[Genes]
B841_05740: putative UDP-N-acetylmuramyl pentapeptide phosphotransferase [K02851; EC 2.7.8.33, 2.7.8.35]
B841_10810: hypothetical protein [K00640; EC 2.3.1.30]

This pathway is Exopolysaccharide biosynthesis - Corynebacterium maris.
KEGG pathway cmd00543
Class: Metabolism > Glycan biosynthesis and metabolism
